L-homocysteine biosynthesis in Hordeum vulgare subsp. vulgare

Class: Amino-acid biosynthesis. Proteins placed by automatic annotation (unreviewed entries).

Sub-pathway: L-homocysteine from S-adenosyl-L-homocysteine
Step 1 of 1: adenosylhomocysteinase (EC 3.13.2.1). Genes: F2CZE7, LOC123428026 (A0A8I6X7P9)
  S-adenosyl-L-homocysteine + H2O = L-homocysteine + adenosine [RHEA:21708]

Not placed at a step:
Other members. Genes: LOC123428004 (A0A8I6XDD6)
